Two-component system - Sulfurimonas xiamenensis
KEGG pathway suln02020
Organism: Sulfurimonas xiamenensis (Prokaryotes > Bacteria > Campylobacterota > Sulfurimonas)
Projected from a reference pathway through KEGG orthologs, so not all of it need apply to this organism.
Only part of this genome's gene assignments is listed here.
Class: Environmental Information Processing > Signal transduction

Two-component signal transduction systems enable bacteria to sense, respond, and adapt to changes in their environment or in their intracellular state. Each two-component system consists of a sensor protein-histidine kinase (HK) and a response regulator (RR). In the prototypical two-component pathway, the sensor HK phosphorylates its own conserved His residue in response to a signal(s) in the environment. Subsequently, the phosphoryl group of HK is transferred onto a specific Asp residue on the RR. The activated RR can then effect changes in cellular physiology, often by regulating gene expression. Two-component pathways thus often enable cells to sense and respond to stimuli by inducing changes in transcription.

Interactions and regulation (reference wiring, genes placed by orthology)
* Key: -> activation, -| inhibition, => induced expression, =| repressed expression, --- binding, -+- dissociation, ..> indirect effect, -/- lost interaction, ... state change.
* Orthophosphate is linked to FJR47_07220 [phoR] (relation type not given)
* Potassium cation -> FJR47_02235 [kdpD]
* FJR47_06890 [glnD] -> FJR47_02930 [glnB]
* Hydrogen is linked to FJR47_06675 [hupU] (relation type not given)

Genes
* ccoN (FJR47_08970): cytochrome-c oxidase, cbb3-type subunit I [K00404; EC 7.1.1.9]
* ccoO (FJR47_08965): cytochrome c oxidase cbb3-type subunit II [K00405]
* petA (FJR47_08840): ubiquinol-cytochrome c reductase iron-sulfur subunit [K00411; EC 7.1.1.8]
* FJR47_07835: cytochrome ubiquinol oxidase subunit I [K00425; EC 7.1.1.7]
* cydB (FJR47_07840): cytochrome d ubiquinol oxidase subunit II [K00426; EC 7.1.1.7]
* FJR47_06890: HD domain-containing protein [K00990; EC 2.7.7.59]
* FJR47_05205: CoA ester lyase [K01644; EC 4.1.3.34]
* glnA (FJR47_08680): type I glutamate--ammonia ligase [K01915; EC 6.3.1.2]
* pstS (FJR47_08650): phosphate transport system substrate-binding protein [K02040]
* dnaA (FJR47_00010): chromosomal replication initiator protein [K02313]
* cybH (FJR47_06655): Ni/Fe-hydrogenase 1 B-type cytochrome subunit [K03620]
* FJR47_02930: P-II family nitrogen regulator [K04751]
* FJR47_03230: trypsin-like serine protease [K04771; EC 3.4.21.107]
* FJR47_09660: Do family serine endopeptidase [K04771; EC 3.4.21.107]
* FJR47_07220: sensor histidine kinase [K07636; EC 2.7.13.3]
* FJR47_02235: PAS domain-containing sensor histidine kinase [K07646; EC 2.7.13.3]
* FJR47_01715: response regulator [K07678; EC 2.7.13.3]
* FJR47_02530: cytochrome C [K08738]
* FJR47_05005: C4-dicarboxylate ABC transporter [K11688]
* FJR47_04500: TRAP transporter small permease subunit [K11689]
* FJR47_04715: TolC family protein [K12340]
* FJR47_05775: transporter [K12340]
* FJR47_04415: polysaccharide biosynthesis tyrosine autokinase [K16692; EC 2.7.10.3]
* FJR47_06675: hydrogenase [K23548; EC 1.12.99.6]
